Cysteine dioxygenase type 1 (Cdo1, UniProt Q6NS32)

Organism: Rattus norvegicus
EC: 1.13.11.20

Reactions catalysed
L-Cysteine + Oxygen => 3-Sulfinoalanine